Purine metabolism - Xylocopilactobacillus apis
KEGG pathway xak00230
Organism: Xylocopilactobacillus apis (Prokaryotes > Bacteria > Bacilli > Xylocopilactobacillus)
Derived from the reference map by orthology, which does not show that the pathway is active here.
Class: Metabolism > Nucleotide metabolism

## Guanine ribonucleotide biosynthesis, IMP => GDP,GTP (module M00050, partly present)
1. IMP => Xanthosine 5'-phosphate. IMP + NAD+ + H2O <=> Xanthosine 5'-phosphate + NADH + H+ (R01130, EC 1.1.1.205). Catalysed by IMP dehydrogenase: KIMC2_15630.
2. Xanthosine 5'-phosphate => GMP. ATP + Xanthosine 5'-phosphate + Ammonia <=> AMP + Diphosphate + GMP (R01230, EC 6.3.5.2). Catalysed by GMP synthase (glutamine-hydrolysing): guaA (KIMC2_19590). Alternatively: ATP + Xanthosine 5'-phosphate + L-Glutamine + H2O <=> AMP + Diphosphate + GMP + L-Glutamate (R01231, EC 6.3.5.2). Catalysed by GMP synthase (glutamine-hydrolysing): guaA.
3. GMP <=> GDP. ATP + GMP <=> ADP + GDP (R00332, EC 2.7.4.8). Catalysed by guanylate kinase: gmk (KIMC2_06440).
4. GDP <=> GTP. Reaction R00330. No gene is listed for this step.

## Adenine ribonucleotide biosynthesis, IMP => ADP,ATP (module M00049, partly present)
1. IMP => N6-(1,2-Dicarboxyethyl)-AMP. GTP + IMP + L-Aspartate <=> GDP + Orthophosphate + N6-(1,2-Dicarboxyethyl)-AMP (R01135, EC 6.3.4.4). Catalysed by adenylosuccinate synthase: purA (KIMC2_12590).
2. N6-(1,2-Dicarboxyethyl)-AMP => AMP. N6-(1,2-Dicarboxyethyl)-AMP <=> Fumarate + AMP (R01083, EC 4.3.2.2). Catalysed by adenylosuccinate lyase: purB (KIMC2_12600).
3. AMP <=> ADP. ATP + AMP <=> 2 ADP (R00127, EC 2.7.4.3). Catalysed by adenylate kinase: adk (KIMC2_18120).
4. ADP <=> ATP. Reaction R00331. No gene is listed for this step.

## Further reactions
- Aminoimidazole ribotide => 5-Carboxyamino-1-(5-phospho-D-ribosyl)imidazole. ATP + Aminoimidazole ribotide + HCO3- <=> ADP + Orthophosphate + 5-Carboxyamino-1-(5-phospho-D-ribosyl)imidazole (R07404, EC 6.3.4.18). Catalysed by 5-(carboxyamino)imidazole ribonucleotide synthase: KIMC2_10120.
- 1-(5'-Phosphoribosyl)-5-amino-4-(N-succinocarboxamide)-imidazole <=> 1-(5'-Phosphoribosyl)-5-amino-4-imidazolecarboxamide. 1-(5'-Phosphoribosyl)-5-amino-4-(N-succinocarboxamide)-imidazole <=> Fumarate + 1-(5'-Phosphoribosyl)-5-amino-4-imidazolecarboxamide (R04559, EC 4.3.2.2). Catalysed by adenylosuccinate lyase: purB.
- D-Ribose 5-phosphate => 5-Phospho-alpha-D-ribose 1-diphosphate. ATP + D-Ribose 5-phosphate <=> AMP + 5-Phospho-alpha-D-ribose 1-diphosphate (R01049, EC 2.7.6.1). Catalysed by ribose-phosphate pyrophosphokinase: prs (KIMC2_09170).
- 1-(5'-Phosphoribosyl)-5-amino-4-imidazolecarboxamide <=> 5-Amino-4-imidazolecarboxyamide. 1-(5'-Phosphoribosyl)-5-amino-4-imidazolecarboxamide + Diphosphate <=> 5-Amino-4-imidazolecarboxyamide + 5-Phospho-alpha-D-ribose 1-diphosphate (R04378, EC 2.4.2.7). Catalysed by adenine phosphoribosyltransferase: apt (KIMC2_08270).
- Adenine => Hypoxanthine. Adenine + H2O <=> Hypoxanthine + Ammonia (R01244, EC 3.5.4.2). Catalysed by adenine deaminase: ade (KIMC2_17740).
- Hypoxanthine => IMP. IMP + Diphosphate <=> Hypoxanthine + 5-Phospho-alpha-D-ribose 1-diphosphate (R01132, EC 2.4.2.8). Catalysed by hypoxanthine phosphoribosyltransferase: hprT (KIMC2_08090).
- dAMP <=> dADP. ATP + dAMP <=> ADP + dADP (R01547, EC 2.7.4.3). Catalysed by adenylate kinase: adk.
- AMP <=> Adenine. AMP + Diphosphate <=> Adenine + 5-Phospho-alpha-D-ribose 1-diphosphate (R00190, EC 2.4.2.7). Catalysed by adenine phosphoribosyltransferase: apt.
- Xanthine => Xanthosine 5'-phosphate. Xanthosine 5'-phosphate + Diphosphate <=> Xanthine + 5-Phospho-alpha-D-ribose 1-diphosphate (R02142, EC 2.4.2.22, 2.4.2.8). Catalysed by hypoxanthine phosphoribosyltransferase: hprT; xanthine phosphoribosyltransferase: xpt (KIMC2_17860).
- Carbamoyl phosphate => HCO3- + Ammonia. ATP + Ammonia + HCO3- <=> ADP + Carbamoyl phosphate + H2O (R00150, EC 2.7.2.2). Catalysed by carbamate kinase: arcC1 (KIMC2_14840).
- P1,P4-Bis(5'-adenosyl)tetraphosphate => ADP. P1,P4-Bis(5'-adenosyl)tetraphosphate + H2O <=> 2 ADP (R00125, EC 3.6.1.41). Catalysed by bis(5'-nucleosyl)-tetraphosphatase (symmetrical): KIMC2_07890.
- ADP => dADP. dADP + Thioredoxin disulfide + H2O <=> Thioredoxin + ADP (R02017, EC 1.17.4.1). Catalysed by ribonucleoside-diphosphate reductase alpha chain: KIMC2_14100; ribonucleoside-diphosphate reductase beta chain: nrdF (KIMC2_14090).
- ATP => dATP. ATP + Formate <=> dATP + CO2 + H2O (R11634, EC 1.1.98.6). Catalysed by ribonucleoside-triphosphate reductase (formate): nrdD (KIMC2_04310).
- GMP => IMP. IMP + Ammonia + NADP+ <=> GMP + NADPH + H+ (R01134, EC 1.7.1.7). Catalysed by GMP reductase: guaC (KIMC2_12580).
- Guanine => GMP. GMP + Diphosphate <=> Guanine + 5-Phospho-alpha-D-ribose 1-diphosphate (R01229, EC 2.4.2.22, 2.4.2.8). Catalysed by hypoxanthine phosphoribosyltransferase: hprT; xanthine phosphoribosyltransferase: xpt.
- GDP => dGDP. dGDP + Thioredoxin disulfide + H2O <=> GDP + Thioredoxin (R02019, EC 1.17.4.1). Catalysed by ribonucleoside-diphosphate reductase alpha chain: KIMC2_14100; ribonucleoside-diphosphate reductase beta chain: nrdF.
- dGTP => dGMP. dGTP + H2O <=> dGMP + Diphosphate (R01855, EC 3.6.1.-). Catalysed by XTP/dITP diphosphohydrolase: KIMC2_12370.
- dGMP <=> dGDP. ATP + dGMP <=> ADP + dGDP (R02090, EC 2.7.4.8). Catalysed by guanylate kinase: gmk.
- N6-Succino-2-amino-2'-deoxyadenylate => dZMP. N6-Succino-2-amino-2'-deoxyadenylate <=> dZMP + Fumarate (R12851, EC 4.3.2.2). Catalysed by adenylosuccinate lyase: purB.
- dZMP => dZDP. dZMP + ATP <=> dZDP + ADP (R12852, EC 2.7.4.8). Catalysed by guanylate kinase: gmk.
- GTP => Guanosine 3'-diphosphate 5'-triphosphate. ATP + GTP <=> AMP + Guanosine 3'-diphosphate 5'-triphosphate (R00429, EC 2.7.6.5). Catalysed by GTP diphosphokinase / guanosine-3',5'-bis(diphosphate) 3'-diphosphatase: KIMC2_06070; GTP pyrophosphokinase: KIMC2_04360, relA2 (KIMC2_05760).
- Guanosine 3'-diphosphate 5'-triphosphate <=> Guanosine 3',5'-bis(diphosphate). Guanosine 3'-diphosphate 5'-triphosphate + H2O <=> Guanosine 3',5'-bis(diphosphate) + Orthophosphate (R03409, EC 3.6.1.11, 3.6.1.40). Catalysed by exopolyphosphatase / guanosine-5'-triphosphate,3'-diphosphate pyrophosphatase: KIMC2_04080.
- Guanosine 3',5'-bis(diphosphate) <=> GDP. Guanosine 3',5'-bis(diphosphate) + H2O <=> GDP + Diphosphate (R00336, EC 3.1.7.2). Catalysed by GTP diphosphokinase / guanosine-3',5'-bis(diphosphate) 3'-diphosphatase: KIMC2_06070.
- GTP => dGTP. GTP + Formate <=> dGTP + CO2 + H2O (R11633, EC 1.1.98.6). Catalysed by ribonucleoside-triphosphate reductase (formate): nrdD.
- ITP => IMP. ITP + H2O <=> IMP + Diphosphate (R00720, EC 3.6.1.66). Catalysed by XTP/dITP diphosphohydrolase: KIMC2_12370.
- ADP-ribose => D-Ribose 5-phosphate. ADP-ribose + H2O <=> AMP + D-Ribose 5-phosphate (R01054, EC 3.6.1.13, 3.6.1.-). Catalysed by ADP-ribose diphosphatase: KIMC2_06850.
- alpha-D-Ribose 1-phosphate <=> D-Ribose 5-phosphate (R01057, EC 5.4.2.2). Catalysed by phosphoglucomutase: KIMC2_03800.
- XTP => Xanthosine 5'-phosphate. XTP + H2O <=> Xanthosine 5'-phosphate + Diphosphate (R02720, EC 3.6.1.66). Catalysed by XTP/dITP diphosphohydrolase: KIMC2_12370.
- dITP => 2'-Deoxyinosine 5'-phosphate. dITP + H2O <=> 2'-Deoxyinosine 5'-phosphate + Diphosphate (R03531, EC 3.6.1.66). Catalysed by XTP/dITP diphosphohydrolase: KIMC2_12370.

## Modules complete in this genome
- PRPP biosynthesis, ribose-5P => PRPP (M00005)
